A KEGG organism pathway
Organism: Snodgrassella alvi (Prokaryotes > Bacteria > Betaproteobacteria > Snodgrassella)
Derived from the reference map by orthology, which does not show that the pathway is active here.
Only part of this genome's gene assignments is listed here.

[Reactions]
* D-Glucose 1-phosphate => UDP-glucose. UTP + D-Glucose 1-phosphate <=> Diphosphate + UDP-glucose (R00289, EC 2.7.7.9). Catalysed by UTP--glucose-1-phosphate uridylyltransferase: SALWKB2_1762, SALWKB2_1997.
* D-Ribulose 5-phosphate <=> D-Xylulose 5-phosphate (R01529, EC 5.1.3.1). Catalysed by ribulose-phosphate 3-epimerase: SALWKB2_1083.

The pathway described above: Pentose and glucuronate interconversions - Snodgrassella alvi
KEGG pathway salv00040
Class: Metabolism > Carbohydrate metabolism
